# Xkr5
Organism: Mus musculus (translated from human by orthology)
Evidence: text mining, prediction, high-throughput screens or automatic expansion of pathway diagrams; not curated as such by hand
Identifier: Q5GH66
Protein name: XK-related protein 5

Text-mined or predicted regulation:
- Kit (Mast/stem cell growth factor receptor Kit) acts on Xkr5 [REACH; PMID 29910466]
- Transcription factors without a cited paper, each regulates transcription of Xkr5: Ascl1 [ReMap, DoRothEA confidence D]; Cebpa, Ctcf, E2f4, Foxp1, Hnf4a, Prdm14, Sox2, Stat1, Tal1 [PAZAR, DoRothEA confidence D]
- Phosphorylation at Tyr369 by Kit [REACH; PMID 29910466]
- Phosphorylation at Tyr488 by Kit [REACH; PMID 29910466]
- Phosphorylation at Tyr544 by Kit [REACH; PMID 29910466]